Phospholipid metabolism in Solibacillus silvestris StLB046

Class: Lipid metabolism. Proteins placed by automatic annotation (unreviewed entries).

Member: acyl phosphate:glycerol-3-phosphate acyltransferase (EC 2.3.1.275). Genes: plsY (SSIL_2176, F2F5R6), plsY (SSIL_3512, F2F8D1)
  an acyl phosphate + sn-glycerol 3-phosphate = a 1-acyl-sn-glycero-3-phosphate + phosphate [RHEA:34075]
Member: phosphate acyltransferase (EC 2.3.1.274). Genes: plsX (SSIL_3036, F2F655)
  a fatty acyl-[ACP] + phosphate = an acyl phosphate + holo-[ACP] [RHEA:42292]
